Tetrahydrofolate biosynthesis in Billgrantia tianxiuensis

Class: Cofactor biosynthesis. Proteins placed by automatic annotation (unreviewed entries).

Sub-pathway: 2-amino-4-hydroxy-6-hydroxymethyl-7,8-dihydropteridine diphosphate from 7,8-dihydroneopterin triphosphate
Step 3 of 4: dihydroneopterin aldolase (EC 4.1.2.25); 7,8-dihydroneopterin epimerase (EC 5.1.99.8). Genes: folB (EKK97_05730, A0A6I6SNU0)
  7,8-dihydroneopterin = 6-hydroxymethyl-7,8-dihydropterin + glycolaldehyde [RHEA:10540]
  7,8-dihydroneopterin = 7,8-dihydromonapterin [RHEA:45328]

Sub-pathway: 7,8-dihydrofolate from 2-amino-4-hydroxy-6-hydroxymethyl-7,8-dihydropteridine diphosphate and 4-aminobenzoate
Step 1 of 2: dihydropteroate synthase (EC 2.5.1.15). Genes: folP (EKK97_22085, A0A6I6SPF3)
  (7,8-dihydropterin-6-yl)methyl diphosphate + 4-aminobenzoate = 7,8-dihydropteroate + diphosphate [RHEA:19949]
Step 2 of 2: tetrahydrofolate synthase (EC 6.3.2.17); dihydrofolate synthase (EC 6.3.2.12). Genes: EKK97_14255 (A0A6I6SMX9)
  (6S)-5,6,7,8-tetrahydrofolyl-(gamma-L-Glu)(n) + L-glutamate + ATP = (6S)-5,6,7,8-tetrahydrofolyl-(gamma-L-Glu)(n+1) + ADP + phosphate + H(+) [RHEA:10580]
  7,8-dihydropteroate + L-glutamate + ATP = 7,8-dihydrofolate + ADP + phosphate + H(+) [RHEA:23584]
  10-formyltetrahydrofolyl-(gamma-L-Glu)(n) + L-glutamate + ATP = 10-formyltetrahydrofolyl-(gamma-L-Glu)(n+1) + ADP + phosphate + H(+) [RHEA:51904]
  (6R)-5,10-methylenetetrahydrofolyl-(gamma-L-Glu)(n) + L-glutamate + ATP = (6R)-5,10-methylenetetrahydrofolyl-(gamma-L-Glu)(n+1) + ADP + phosphate + H(+) [RHEA:51912]

Sub-pathway: 5,6,7,8-tetrahydrofolate from 7,8-dihydrofolate
Step 1 of 1: dihydrofolate reductase (EC 1.5.1.3). Genes: EKK97_16935 (A0A6I6SJR6)
  (6S)-5,6,7,8-tetrahydrofolate + NADP(+) = 7,8-dihydrofolate + NADPH + H(+) [RHEA:15009]

Not placed at a step:
Other members. Genes: folK (EKK97_05725, A0A6I6SKT3), folK (EKK97_22000, A0A6I6SM52)
